Organism: Marinobacter orientalis. Proteins placed by automatic annotation (unreviewed entries).

Sub-pathway: UDP-N-acetyl-alpha-D-glucosamine from N-acetyl-alpha-D-glucosamine 1-phosphate
Step 1 of 1: UDP-N-acetylglucosamine diphosphorylase (EC 2.7.7.23); glucosamine-1-phosphate N-acetyltransferase (EC 2.3.1.157). Genes: glmU (HIU99_03885, A0A7Y0RB90)
  N-acetyl-alpha-D-glucosamine 1-phosphate + UTP + H(+) = UDP-N-acetyl-alpha-D-glucosamine + diphosphate [RHEA:13509]
  alpha-D-glucosamine 1-phosphate + acetyl-CoA = N-acetyl-alpha-D-glucosamine 1-phosphate + CoA + H(+) [RHEA:13725]

Pathway: UDP-N-acetyl-alpha-D-glucosamine biosynthesis (nucleotide-sugar biosynthesis) in Marinobacter orientalis.
